One subsystem of Gut microbiome atlas model msp_0656, a genome-scale metabolic model of Succinatimonas sp. UBA2849 & sp. CAG:777 (metagenomic species pangenome msp_0656): 17 reactions.
The model file names no subsystems; reactions are grouped by the subsystem or pathway that their identifiers have in BiGG, VMH, KEGG or MetaCyc, so a group may be only a fragment of its pathway.

- ATP + L-Aspartate + H+ ⇌ ADP + 4-Phospho-L-aspartate in the cytosol. ATP:L-aspartate 4-phosphotransferase (EC 2.7.2.4), no gene assigned.
- NADP + Phosphate + L-Aspartate4-semialdehyde ⇌ NADPH + 4-Phospho-L-aspartate in the cytosol. L-Aspartate-4-semialdehyde:NADP+ oxidoreductase (phosphorylating) (EC 1.2.1.11), no gene assigned.
- H2O + phosphoserine → Phosphate + L-Serine + H+ in the cytosol. L-O-Phosphoserine phosphohydrolase (EC 3.1.3.3), no gene assigned.
- L-Serine → NH3 + Pyruvate in the cytosol. L-serine ammonia-lyase (EC 4.2.1.13, 4.3.1.15, 4.3.1.17, 4.3.1.19), no gene assigned.
- H2O + Glycine + 5-10-Methylenetetrahydrofolate ⇌ L-Serine + Tetrahydrofolate in the cytosol. 5,10-Methylenetetrahydrofolate:glycine hydroxymethyltransferase (EC 2.1.2.1), no gene assigned.
- L-Serine + Indoleglycerol phosphate → H2O + L-Tryptophan + Glyceraldehyde3-phosphate in the cytosol. L-Serine hydro-lyase (adding indoleglycerol-phosphate) (EC 4.2.1.20), no gene assigned.
- L-Serine + CDP-diacylglycerol → CMP + H+ + ps_BS in the cytosol. CDPdiacylglycerol:L-serine 3-O-phosphatidyltransferase (EC 2.7.8.8), no gene assigned.
- H2O + Cystathionine ⇌ NH3 + L-Cysteine + 2-Oxobutyrate in the cytosol. L-Cystathionine Lysteine-lyase (deaminating) (EC 4.4.1.1), no gene assigned.
- NADH + H+ + L-Aspartate4-semialdehyde → NAD + L-Homoserine in the cytosol. L-Homoserine:NAD+ oxidoreductase (EC 1.1.1.3), no gene assigned.
- ATP + L-Homoserine → ADP + O-Phospho-L-homoserine in the cytosol. ATP:L-homoserine O-phosphotransferase (EC 2.7.1.39), no gene assigned.
- H2O + O-Phospho-L-homoserine → Phosphate + H+ + L-Threonine in the cytosol. O-Phospho-L-homoserine phospho-lyase (adding water) (EC 4.2.3.1, 4.2.99.2), no gene assigned.
- L-Threonine → NH3 + 2-Oxobutyrate in the cytosol. L-threonine ammonia-lyase (EC 4.3.1.19), no gene assigned.
- NADPH + H+ + L-Aspartate4-semialdehyde → NADP + L-Homoserine in the cytosol. L-Homoserine:NADP+ oxidoreductase (EC 1.1.1.3), no gene assigned.
- 2-Oxoglutarate + phosphoserine ⇌ L-Glutamate + 3-Phosphonooxypyruvate in the cytosol. 3-Phosphoserine:2-oxoglutarate aminotransferase (EC 2.6.1.52), no gene assigned.
- NADH + H+ + 3-Phosphonooxypyruvate → NAD + 3-Phosphoglycerate in the cytosol. 3-Phospho-D-glycerate:NAD+ 2-oxidoreductase (EC 1.1.1.95), no gene assigned.
- NAD + Dihydrolipolprotein ⇌ NADH + H+ + Lipoylprotein in the cytosol. dihydrolipoylprotein:NAD+ oxidoreductase (EC 1.8.1.4), no gene assigned.
- H+ + L-2,4-Diaminobutyrate → CO2 + 1,3-Propanediamine in the cytosol. L-2,4-diaminobutanoate carboxy-lyase (EC 4.1.1.86), no gene assigned.

Subsystem: Glycine, serine and threonine metabolism